# Vitamin B6 metabolism - Brenneria rubrifaciens
KEGG pathway brb00750
Organism: Brenneria rubrifaciens (Prokaryotes > Bacteria > Enterobacteria > Brenneria)
The steps and any description are KEGG's general ones. This genome's genes are matched to them by orthology.
Class: Metabolism > Metabolism of cofactors and vitamins

## Pyridoxal phosphate biosynthesis, erythrose-4P => pyridoxal-P (module M00124, complete in this genome)
Step 1: D-Erythrose 4-phosphate <=> 4-Phospho-D-erythronate. D-Erythrose 4-phosphate + NAD+ + H2O <=> 4-Phospho-D-erythronate + NADH + H+ (R01825, EC 1.2.1.72). Catalysed by D-erythrose 4-phosphate dehydrogenase: EH207_14660.
Step 2: 4-Phospho-D-erythronate <=> 2-Oxo-3-hydroxy-4-phosphobutanoate. 4-Phospho-D-erythronate + NAD+ <=> 2-Oxo-3-hydroxy-4-phosphobutanoate + NADH + H+ (R04210, EC 1.1.1.290). Catalysed by erythronate-4-phosphate dehydrogenase: pdxB (EH207_11970).
Step 3: 2-Oxo-3-hydroxy-4-phosphobutanoate <=> O-Phospho-4-hydroxy-L-threonine. O-Phospho-4-hydroxy-L-threonine + 2-Oxoglutarate <=> 2-Oxo-3-hydroxy-4-phosphobutanoate + L-Glutamate (R05085, EC 2.6.1.52). Catalysed by phosphoserine aminotransferase: serC (EH207_10180).
Step 4: O-Phospho-4-hydroxy-L-threonine => 2-Amino-3-oxo-4-phosphonooxybutyrate. O-Phospho-4-hydroxy-L-threonine + NAD+ <=> 2-Amino-3-oxo-4-phosphonooxybutyrate + NADH + H+ (R05681, EC 1.1.1.262). Catalysed by 4-hydroxythreonine-4-phosphate dehydrogenase: pdxA (EH207_14410).
Step 5: 2-Amino-3-oxo-4-phosphonooxybutyrate => 3-Amino-2-oxopropyl phosphate. 2-Amino-3-oxo-4-phosphonooxybutyrate <=> 3-Amino-2-oxopropyl phosphate + CO2 (R07406, EC 1.1.1.262). Catalysed by 4-hydroxythreonine-4-phosphate dehydrogenase: pdxA.
Step 6: 3-Amino-2-oxopropyl phosphate => Pyridoxine phosphate. 3-Amino-2-oxopropyl phosphate + 1-Deoxy-D-xylulose 5-phosphate <=> Pyridoxine phosphate + Orthophosphate + 2 H2O (R05838, EC 2.6.99.2). Catalysed by pyridoxine 5-phosphate synthase: EH207_13035.
Step 7: Pyridoxine phosphate => Pyridoxal phosphate. Pyridoxine phosphate + Oxygen <=> Hydrogen peroxide + Pyridoxal phosphate (R00278, EC 1.4.3.5). Catalysed by pyridoxamine 5'-phosphate oxidase: pdxH (EH207_07945).

## Further reactions
  O-Phospho-4-hydroxy-L-threonine => 4-Hydroxy-L-threonine. O-Phospho-4-hydroxy-L-threonine + H2O <=> 4-Hydroxy-L-threonine + Orthophosphate (R05086, EC 4.2.3.1). Catalysed by threonine synthase: EH207_14555.
  Pyridoxal => Pyridoxal phosphate. ATP + Pyridoxal <=> ADP + Pyridoxal phosphate (R00174, EC 2.7.1.35). Catalysed by pyridoxine kinase: pdxY (EH207_07955).
  Pyridoxal phosphate => Pyridoxal. Pyridoxal phosphate + H2O <=> Pyridoxal + Orthophosphate (R00173, EC 3.1.3.74). Catalysed by pyridoxal phosphatase: EH207_05765; sugar-phosphatase / pyridoxal phosphatase: yigL (EH207_15960).
  Pyridoxine <=> Pyridoxal. Pyridoxine + Oxygen <=> Pyridoxal + Hydrogen peroxide (R01711, EC 1.4.3.5). Catalysed by pyridoxamine 5'-phosphate oxidase: pdxH.
  Pyridoxine => Pyridoxine phosphate. ATP + Pyridoxine <=> ADP + Pyridoxine phosphate (R01909, EC 2.7.1.35). Catalysed by pyridoxine kinase: pdxY.
  Pyridoxine phosphate => Pyridoxine. Pyridoxine + Orthophosphate <=> Pyridoxine phosphate + H2O (R01911, EC 3.1.3.74). Catalysed by sugar-phosphatase / pyridoxal phosphatase: yigL.
  Pyridoxamine phosphate => Pyridoxal phosphate. Pyridoxamine phosphate + H2O + Oxygen <=> Pyridoxal phosphate + Ammonia + Hydrogen peroxide (R00277, EC 1.4.3.5). Catalysed by pyridoxamine 5'-phosphate oxidase: pdxH.
  Pyridoxamine <=> Pyridoxal. Pyridoxamine + H2O + Oxygen <=> Pyridoxal + Ammonia + Hydrogen peroxide (R01710, EC 1.4.3.5). Catalysed by pyridoxamine 5'-phosphate oxidase: pdxH.
  Pyridoxamine => Pyridoxamine phosphate. ATP + Pyridoxamine <=> ADP + Pyridoxamine phosphate (R02493, EC 2.7.1.35). Catalysed by pyridoxine kinase: pdxY.

## Modules complete in this genome
  Pyridoxal phosphate biosynthesis, erythrose-4P => pyridoxal-P (M00124)
